One subsystem of AGORA2 Paeniclostridium sordellii E204, a genome-scale metabolic model of Paeniclostridium sordellii E204, version 2.01: 6 reactions and 10 genes.
Reactions are grouped by the subsystem they have in other AGORA2 strains.

- D-Glucose 1-phosphate + H+ + UTP <-> Diphosphate + UDPglucose in the cytoplasm. UTP-Glucose-1-Phosphate Uridylyltransferase (EC 2.7.7.9), encoded by Paeniclostridium_sordellii_E204__.RAST.CDS.2134 or Paeniclostridium_sordellii_E204__.RAST.CDS.2194 or Paeniclostridium_sordellii_E204__.RAST.CDS.2469. MetaNetX MNXR69105.
- UDPglucose <-> UDP-D-galactose(2-) in the cytoplasm. UDPglucose 4-Epimerase (EC 5.1.3.2), encoded by Paeniclostridium_sordellii_E204__.RAST.CDS.2468 or Paeniclostridium_sordellii_E204__.RAST.CDS.2186. KEGG R00291; MetaNetX MNXR105057.
- D-galactopyranose 1-phosphate + H+ + UTP <-> Diphosphate + UDP-D-galactose(2-) in the cytoplasm. Galactose-1-Phosphate Uridylyltransferase (EC 2.7.7.10, 2.7.7.64), encoded by Paeniclostridium_sordellii_E204__.RAST.CDS.2066 or Paeniclostridium_sordellii_E204__.RAST.CDS.305. Rhea 14212; KEGG R00502; MetaNetX MNXR100014.
- H2O + Lactose -> D-Galactose + D-glucose in the cytoplasm. b-galactosidase (EC 3.2.1.23), encoded by Paeniclostridium_sordellii_E204__.RAST.CDS.1133. MetaNetX MNXR93705.
- ATP + D-Galactose -> ADP + D-galactopyranose 1-phosphate + H+ in the cytoplasm. Galactokinase (EC 2.7.1.6), encoded by Paeniclostridium_sordellii_E204__.RAST.CDS.304. MetaNetX MNXR32659.
- D-Tagatose 1,6-biphosphate <-> Dihydroxyacetone phosphate + Glyceraldehyde 3-phosphate in the cytoplasm. Tagatose-bisphosphate aldolase (EC 4.1.2.40), encoded by Paeniclostridium_sordellii_E204__.RAST.CDS.880. MetaNetX MNXR51075.

Genes: Paeniclostridium_sordellii_E204__.RAST.CDS.304, Paeniclostridium_sordellii_E204__.RAST.CDS.2066, Paeniclostridium_sordellii_E204__.RAST.CDS.305, Paeniclostridium_sordellii_E204__.RAST.CDS.2134, Paeniclostridium_sordellii_E204__.RAST.CDS.2194, Paeniclostridium_sordellii_E204__.RAST.CDS.2469, Paeniclostridium_sordellii_E204__.RAST.CDS.1133, Paeniclostridium_sordellii_E204__.RAST.CDS.880, Paeniclostridium_sordellii_E204__.RAST.CDS.2468, Paeniclostridium_sordellii_E204__.RAST.CDS.2186

Subsystem: Galactose metabolism